L-serine biosynthesis in Nitratireductor mangrovi

Class: Amino-acid biosynthesis. Proteins placed by automatic annotation (unreviewed entries).

Sub-pathway: L-serine from 3-phospho-D-glycerate
Step 1 of 3: phosphoglycerate dehydrogenase (EC 1.1.1.95). Genes: FQ775_05930 (A0A5B8KWP8)
  (2R)-3-phosphoglycerate + NAD(+) = 3-phosphooxypyruvate + NADH + H(+) [RHEA:12641]
Step 2 of 3: phosphoserine transaminase (EC 2.6.1.52). Genes: FQ775_05925 (A0A5B8KWN0)
  O-phospho-L-serine + 2-oxoglutarate = 3-phosphooxypyruvate + L-glutamate [RHEA:14329]
Step 3 of 3: phosphoserine phosphatase (EC 3.1.3.3). Genes: serB (FQ775_02060, A0A5B8KUI5)
  O-phospho-L-serine + H2O = L-serine + phosphate [RHEA:21208]
  O-phospho-D-serine + H2O = D-serine + phosphate [RHEA:24873]
